Organism: Dickeya poaceiphila. Proteins placed by automatic annotation (unreviewed entries).

Other members. Genes: arnT (Dpoa569_0003915, A0A5B8IKT5)

Pathway: 4-amino-4-deoxy-beta-L-arabinose-lipid A biosynthesis (lipopolysaccharide metabolism) in Dickeya poaceiphila.
